Menaquinone biosynthesis in Oceanisphaera psychrotolerans

Class: Quinol/quinone metabolism. Proteins placed by automatic annotation (unreviewed entries).

Sub-pathway: menaquinol from 1,4-dihydroxy-2-naphthoate
Step 2 of 2: demethylmenaquinone methyltransferase (EC 2.1.1.163); 2-methoxy-6-polyprenyl-1,4-benzoquinol methylase (EC 2.1.1.201). Genes: ubiE (BFR47_16940, A0A1J4QD00)
  a 2-demethylmenaquinol + S-adenosyl-L-methionine = a menaquinol + S-adenosyl-L-homocysteine + H(+) [RHEA:42640]
  a 2-methoxy-6-(all-trans-polyprenyl)benzene-1,4-diol + S-adenosyl-L-methionine = a 5-methoxy-2-methyl-3-(all-trans-polyprenyl)benzene-1,4-diol + S-adenosyl-L-homocysteine + H(+) [RHEA:28286]
